Pentose phosphate pathway in Sphingobacterium yanglingense

Class: Carbohydrate degradation. Proteins placed by automatic annotation (unreviewed entries).

Sub-pathway: D-glyceraldehyde 3-phosphate and beta-D-fructose 6-phosphate from D-ribose 5-phosphate and D-xylulose 5-phosphate (non-oxidative stage)
Step 2 of 3: transaldolase (EC 2.2.1.2). Genes: tal (CLV99_0208, A0A4R6WNW3)
  D-sedoheptulose 7-phosphate + D-glyceraldehyde 3-phosphate = D-erythrose 4-phosphate + beta-D-fructose 6-phosphate [RHEA:17053]

Sub-pathway: D-ribulose 5-phosphate from D-glucose 6-phosphate (oxidative stage)
Step 1 of 3: glucose-6-phosphate dehydrogenase (NADP(+)) (EC 1.1.1.49); glucose-6-phosphate dehydrogenase [NAD(P)(+)] (EC 1.1.1.363). Genes: zwf (CLV99_2693, A0A4R6WCJ8)
  D-glucose 6-phosphate + NADP(+) = 6-phospho-D-glucono-1,5-lactone + NADPH + H(+) [RHEA:15841]
Step 2 of 3: 6-phosphogluconolactonase (EC 3.1.1.31). Genes: pgl (CLV99_2692, A0A4R6WCI4)
  6-phospho-D-glucono-1,5-lactone + H2O = 6-phospho-D-gluconate + H(+) [RHEA:12556]
Step 3 of 3: phosphogluconate dehydrogenase (NADP(+)-dependent, decarboxylating) (EC 1.1.1.44). Genes: CLV99_2694 (A0A4R6WHL1)
  6-phospho-D-gluconate + NADP(+) = D-ribulose 5-phosphate + CO2 + NADPH [RHEA:10116]
